Thiamine metabolism in Lachnospiraceae nov ERR2221151
Subsystem of AGORA2 Lachnospiraceae nov ERR2221151, a genome-scale metabolic model of Lachnospiraceae nov ERR2221151, version 2.01. It holds 8 reactions and 9 genes.
Reactions are grouped by the subsystem they have in other AGORA2 strains.

1. 4-amino-5-hydroxymethyl-2-methylpyrimidine synthetase
   5-amino-1-(5-phospho-D-ribosyl)imidazole + H2O -> 4-Amino-5-hydroxymethyl-2-methylpyrimidine + glycolaldehyde + 0.5 O2 + phosphate  (cytoplasm)
   Genes: ERR2221151.contigs.RAST.CDS.2117

2. hydroxymethylpyrimidine kinase (ATP), EC 2.7.1.49
   4-Amino-5-hydroxymethyl-2-methylpyrimidine + ATP -> 4-Amino-2-methyl-5-phosphomethylpyrimidine + ADP + H+  (cytoplasm)
   Genes: ERR2221151.contigs.RAST.CDS.3894

3. phosphomethylpyrimidine kinase, EC 2.7.4.7
   4-Amino-2-methyl-5-phosphomethylpyrimidine + ATP -> 2-Methyl-4-amino-5-hydroxymethylpyrimidine diphosphate + ADP  (cytoplasm)
   Genes: ERR2221151.contigs.RAST.CDS.3894

4. thiamine-phosphate diphosphorylase, EC 2.5.1.3
   2-Methyl-4-amino-5-hydroxymethylpyrimidine diphosphate + 4-Methyl-5-(2-phosphoethyl)-thiazole + H+ -> Diphosphate + Thiamin monophosphate  (cytoplasm)
   Genes: ERR2221151.contigs.RAST.CDS.3891

5. 4-amino-2-methyl-5-phosphomethylpyrimidine synthetase
   5-amino-1-(5-phospho-D-ribosyl)imidazole + H2O + NAD+ -> 4-Amino-2-methyl-5-phosphomethylpyrimidine + 2 Formate + 3 H+ + NADH  (cytoplasm)

6. hydroxyethylthiazole kinase, EC 2.7.1.50
   4-Methyl-5-(2-hydroxyethyl)-thiazole + ATP -> 4-Methyl-5-(2-phosphoethyl)-thiazole + ADP + H+  (cytoplasm)
   Genes: ERR2221151.contigs.RAST.CDS.3890

7. thiazole phosphate synthesis
   ATP + L-cysteine + 1-deoxy-D-xylulose 5-phosphate + L-tyrosine -> 4-Hydroxy-benzyl alcohol + 4-Methyl-5-(2-phosphoethyl)-thiazole + L-alanine + AMP + CO2 + H2O + H+ + Diphosphate  (cytoplasm)
   Genes: unknown genes and (ERR2221151.contigs.RAST.CDS.629 or ERR2221151.contigs.RAST.CDS.3615 or ERR2221151.contigs.RAST.CDS.4205 or ERR2221151.contigs.RAST.CDS.1645)

8. Thiamin Pyrophosphokinase (Ec 2.7.6.2)
   ATP + Thiamin -> AMP + H+ + Thiamine diphosphate  (cytoplasm)
   Genes: ERR2221151.contigs.RAST.CDS.5009

Genes: ERR2221151.contigs.RAST.CDS.2117, ERR2221151.contigs.RAST.CDS.3890, ERR2221151.contigs.RAST.CDS.3894, ERR2221151.contigs.RAST.CDS.629, ERR2221151.contigs.RAST.CDS.3615, ERR2221151.contigs.RAST.CDS.4205, ERR2221151.contigs.RAST.CDS.1645, ERR2221151.contigs.RAST.CDS.5009, ERR2221151.contigs.RAST.CDS.3891